Tricarboxylic acid cycle in Schumannella luteola

Class: Carbohydrate metabolism. Proteins placed by automatic annotation (unreviewed entries).

Sub-pathway: succinyl-CoA from 2-oxoglutarate (dehydrogenase route)
Step 1 of 1: dihydrolipoyllysine-residue succinyltransferase (EC 2.3.1.61); oxoglutarate dehydrogenase (succinyl-transferring) (EC 1.2.4.2). Genes: BJ979_002234 (A0A852YK99)
  N(6)-[(R)-dihydrolipoyl]-L-lysyl-[protein] + succinyl-CoA = N(6)-[(R)-S(8)-succinyldihydrolipoyl]-L-lysyl-[protein] + CoA [RHEA:15213]
  N(6)-[(R)-lipoyl]-L-lysyl-[protein] + 2-oxoglutarate + H(+) = N(6)-[(R)-S(8)-succinyldihydrolipoyl]-L-lysyl-[protein] + CO2 [RHEA:12188]

Sub-pathway: succinate from succinyl-CoA (ligase route)
Step 1 of 1: succinate--CoA ligase (ADP-forming) (EC 6.2.1.5); succinate--CoA ligase (GDP-forming) (EC 6.2.1.4). Genes: sucC (BJ979_003208, A0A852YFQ0), sucD (BJ979_003207, A0A852YHG1)
  succinate + ATP + CoA = succinyl-CoA + ADP + phosphate [RHEA:17661]
  GTP + succinate + CoA = succinyl-CoA + GDP + phosphate [RHEA:22120]

Sub-pathway: fumarate from succinate (eukaryal route)
Step 1 of 1: succinate dehydrogenase (EC 1.3.5.1). Genes: BJ979_001307 (A0A852YBX2)
  a quinone + succinate = fumarate + a quinol [RHEA:40523]

Sub-pathway: (S)-malate from fumarate
Step 1 of 1: fumarate hydratase (EC 4.2.1.2). Genes: fumC (BJ979_002056, A0A852YDP5)
  (S)-malate = fumarate + H2O [RHEA:12460]

Sub-pathway: oxaloacetate from (S)-malate (quinone route)
Step 1 of 1: malate dehydrogenase (quinone) (EC 1.1.5.4). Genes: mqo (BJ979_001247, A0A852YBQ6)
  (S)-malate + a quinone = a quinol + oxaloacetate [RHEA:46012]

Sub-pathway: isocitrate from oxaloacetate
Step 1 of 2: citrate synthase (unknown stereospecificity) (EC 2.3.3.16); citrate (Si)-synthase (EC 2.3.3.1). Genes: BJ979_002112 (A0A852Y942), BJ979_000134 (A0A852YEG6)
  oxaloacetate + acetyl-CoA + H2O = citrate + CoA + H(+) [RHEA:16845]
Step 2 of 2: aconitate hydratase (EC 4.2.1.3). Genes: BJ979_002509 (A0A852YBH3)
  citrate = D-threo-isocitrate [RHEA:10336]
